Pathway: Thiamine metabolism - Homoserinimonas hongtaonis
KEGG pathway salc00730
Organism: Homoserinimonas hongtaonis (Prokaryotes > Bacteria > Actinomycetota > Homoserinimonas)
Projected from a reference pathway through KEGG orthologs, so not all of it need apply to this organism.
Class: Metabolism > Metabolism of cofactors and vitamins

Reactions
  Thiamin monophosphate => Thiamin diphosphate. ATP + Thiamin monophosphate <=> ADP + Thiamin diphosphate (R00617, EC 2.7.4.16). Catalysed by thiamine-monophosphate kinase: thiL (C2138_08920).
  Thiamin monophosphate => Thiamine. Thiamin monophosphate + H2O <=> Thiamine + Orthophosphate (R02135, EC 3.1.3.100). Catalysed by ribosome biogenesis GTPase / thiamine phosphate phosphatase: rsgA (C2138_03730).
  Thiamin diphosphate => Thiamin monophosphate. Thiamin diphosphate + H2O <=> Thiamin monophosphate + Orthophosphate (R00615, EC 3.6.1.-). Catalysed by ribosome biogenesis GTPase / thiamine phosphate phosphatase: rsgA.
  Thiamin diphosphate => Thiamin triphosphate. Thiamin diphosphate + ADP <=> Thiamin triphosphate + AMP (R11319, EC 2.7.4.3). Catalysed by adenylate kinase: C2138_10905.
  D-Glyceraldehyde 3-phosphate + Pyruvate => 1-Deoxy-D-xylulose 5-phosphate. Pyruvate + D-Glyceraldehyde 3-phosphate <=> 1-Deoxy-D-xylulose 5-phosphate + CO2 (R05636, EC 2.2.1.7). Catalysed by 1-deoxy-D-xylulose-5-phosphate synthase: dxs (C2138_07010).
  [Enzyme]-cysteine + L-Cysteine => [Enzyme]-S-sulfanylcysteine. [Enzyme]-cysteine + L-Cysteine <=> [Enzyme]-S-sulfanylcysteine + L-Alanine (R07460, EC 2.8.1.7). Catalysed by cysteine desulfurase: C2138_08535.
